Fructose and mannose metabolism - Sandaracinobacteroides saxicola
KEGG pathway sand00051
Organism: Sandaracinobacteroides saxicola (Prokaryotes > Bacteria > Alphaproteobacteria > Sandaracinobacteroides)
Projected from a reference pathway through KEGG orthologs, so not all of it need apply to this organism.
Class: Metabolism > Carbohydrate metabolism

GDP-Man biosynthesis, Fru-6P => GDP-Man (module M01000, complete in this genome):
1. D-Fructose 6-phosphate <=> D-Mannose 6-phosphate. D-Mannose 6-phosphate <=> D-Fructose 6-phosphate (R00772, EC 5.3.1.8). Catalysed by mannose-1-phosphate guanylyltransferase / mannose-6-phosphate isomerase: H3309_05385.
2. D-Mannose 6-phosphate <=> D-Mannose 1-phosphate (R01818, EC 5.4.2.8). Catalysed by phosphomannomutase: H3309_05370.
3. D-Mannose 1-phosphate => GDP-mannose. GTP + D-Mannose 1-phosphate <=> Diphosphate + GDP-mannose (R00885, EC 2.7.7.13). Catalysed by mannose-1-phosphate guanylyltransferase / mannose-6-phosphate isomerase: H3309_05385.

GDP-L-Fuc biosynthesis, GDP-Man => GDP-L-Fuc (module M01016, complete in this genome):
1. GDP-mannose => GDP-4-dehydro-6-deoxy-D-mannose. GDP-mannose <=> GDP-4-dehydro-6-deoxy-D-mannose + H2O (R00888, EC 4.2.1.47). Catalysed by GDPmannose 4,6-dehydratase: gmd (H3309_04530), H3309_05425.
2. GDP-4-dehydro-6-deoxy-D-mannose => GDP-L-fucose. GDP-L-fucose + NADP+ <=> GDP-4-dehydro-6-deoxy-D-mannose + NADPH + H+ (R05692, EC 1.1.1.271). Catalysed by GDP-L-fucose synthase: H3309_04525.

Further reactions:
* D-Fructose => D-Fructose 6-phosphate. ATP + D-Fructose <=> ADP + D-Fructose 6-phosphate (R00760, EC 2.7.1.4). Catalysed by fructokinase: H3309_14795.
* D-Fructose 1,6-bisphosphate => D-Fructose 6-phosphate. D-Fructose 1,6-bisphosphate + H2O <=> D-Fructose 6-phosphate + Orthophosphate (R00762, EC 3.1.3.11). Catalysed by fructose-1,6-bisphosphatase II / sedoheptulose-1,7-bisphosphatase: glpX (H3309_14735).
* D-Fructose 1,6-bisphosphate <=> D-Glyceraldehyde 3-phosphate. D-Fructose 1,6-bisphosphate <=> Glycerone phosphate + D-Glyceraldehyde 3-phosphate (R01068, EC 4.1.2.13). Catalysed by fructose-bisphosphate aldolase, class I: H3309_04620.
* D-Glyceraldehyde 3-phosphate <=> Glycerone phosphate (R01015, EC 5.3.1.1). Catalysed by triosephosphate isomerase (TIM): H3309_03960.
* D-Fructose 1-phosphate <=> Glycerone phosphate + D-Glyceraldehyde (R02568, EC 4.1.2.13). Catalysed by fructose-bisphosphate aldolase, class I: H3309_04620.
* D-Mannose => D-Mannose 6-phosphate. Protein N(pi)-phospho-L-histidine + D-Mannose <=> Protein histidine + D-Mannose 6-phosphate (R02630, EC 2.7.1.191). Catalysed by mannose PTS system EIIA component: H3309_02685.
* Fructan => D-Fructose. Fructan(n+1) + H2O <=> D-Fructose + Fructan(n) (R00879, EC 3.2.1.80). Catalysed by fructan beta-fructosidase: H3309_11000.
* D-Allose 6-phosphate <=> D-Allulose 6-phosphate (R09030, EC 5.3.1.6). Catalysed by ribose 5-phosphate isomerase B: rpiB (H3309_12810).
* L-Fucose => L-Fucono-1,5-lactone. L-Fucose + NAD+ <=> L-Fucono-1,5-lactone + NADH + H+ (R08926, EC 1.1.1.122). Catalysed by D-threo-aldose 1-dehydrogenase: H3309_07080.
* L-Fucono-1,5-lactone => L-Fuconate. L-Fucono-1,5-lactone + H2O <=> L-Fuconate (R10689, EC 3.1.1.120). Catalysed by L-fucono-1,5-lactonase: H3309_08350.
* L-Fuconate => 2-Dehydro-3-deoxy-L-fuconate. L-Fuconate <=> 2-Dehydro-3-deoxy-L-fuconate + H2O (R03688, EC 4.2.1.68). Catalysed by L-fuconate dehydratase: H3309_07085.
* 2-Dehydro-3-deoxy-L-fuconate => 2,4-Diketo-3-deoxy-L-fuconate. 2-Dehydro-3-deoxy-L-fuconate + NAD+ <=> 2,4-Diketo-3-deoxy-L-fuconate + NADH + H+ (R10690, EC 1.1.1.434). Catalysed by 2-dehydro-3-deoxy-L-fuconate 4-dehydrogenase: H3309_07070.

Modules complete in this genome:
* GDP-L-Fuc biosynthesis, GDP-Man => GDP-L-Fuc (M01016)
* GDP-Man biosynthesis, Fru-6P => GDP-Man (M01000)
